MapMan bin: RNA biosynthesis > organelle machinery > RNA polymerase activities > plastid-encoded RNA polymerase (PEP) complex > regulatory co-factor components
Species: Quercus lobata
Database: MapMan bin assignment (PLAZA 5.0)
Identifier: 15.6.1.2.3
Parent bin: RNA biosynthesis > organelle machinery > RNA polymerase activities > plastid-encoded RNA polymerase (PEP) complex
Child terms with annotated genes: RNA biosynthesis > organelle machinery > RNA polymerase activities > plastid-encoded RNA polymerase (PEP) complex > regulatory co-factor components > component TAC5 (1); RNA biosynthesis > organelle machinery > RNA polymerase activities > plastid-encoded RNA polymerase (PEP) complex > regulatory co-factor components > FSD2-interacting component PRDA1 (1); RNA biosynthesis > organelle machinery > RNA polymerase activities > plastid-encoded RNA polymerase (PEP) complex > regulatory co-factor components > component TAC7 (1); RNA biosynthesis > organelle machinery > RNA polymerase activities > plastid-encoded RNA polymerase (PEP) complex > regulatory co-factor components > component TAC9 (1); RNA biosynthesis > organelle machinery > RNA polymerase activities > plastid-encoded RNA polymerase (PEP) complex > regulatory co-factor components > component TAC15 (1); RNA biosynthesis > organelle machinery > RNA polymerase activities > plastid-encoded RNA polymerase (PEP) complex > regulatory co-factor components > component TAC16 (1); RNA biosynthesis > organelle machinery > RNA polymerase activities > plastid-encoded RNA polymerase (PEP) complex > regulatory co-factor components > component TAC17 (2); RNA biosynthesis > organelle machinery > RNA polymerase activities > plastid-encoded RNA polymerase (PEP) complex > regulatory co-factor components > component TAC18 (1); RNA biosynthesis > organelle machinery > RNA polymerase activities > plastid-encoded RNA polymerase (PEP) complex > regulatory co-factor components > component PRIN2 (3)

RNA biosynthesis > organelle machinery > RNA polymerase activities > plastid-encoded RNA polymerase (PEP) complex > regulatory co-factor components > component TAC5 (1):
PTAC5

RNA biosynthesis > organelle machinery > RNA polymerase activities > plastid-encoded RNA polymerase (PEP) complex > regulatory co-factor components > FSD2-interacting component PRDA1 (1):
- LOC115960952 (protein PEP-RELATED DEVELOPMENT ARRESTED 1, chloroplastic)

RNA biosynthesis > organelle machinery > RNA polymerase activities > plastid-encoded RNA polymerase (PEP) complex > regulatory co-factor components > component TAC7 (1):
- PTAC7 (plastid transcriptionally active7)

RNA biosynthesis > organelle machinery > RNA polymerase activities > plastid-encoded RNA polymerase (PEP) complex > regulatory co-factor components > component TAC9 (1):
LOC115976619

RNA biosynthesis > organelle machinery > RNA polymerase activities > plastid-encoded RNA polymerase (PEP) complex > regulatory co-factor components > component TAC15 (1):
QL09p007206

RNA biosynthesis > organelle machinery > RNA polymerase activities > plastid-encoded RNA polymerase (PEP) complex > regulatory co-factor components > component TAC16 (1):
PTAC16

RNA biosynthesis > organelle machinery > RNA polymerase activities > plastid-encoded RNA polymerase (PEP) complex > regulatory co-factor components > component TAC17 (2):
- QL05p032585
- QL12p000493

RNA biosynthesis > organelle machinery > RNA polymerase activities > plastid-encoded RNA polymerase (PEP) complex > regulatory co-factor components > component TAC18 (1):
LOC115954649

RNA biosynthesis > organelle machinery > RNA polymerase activities > plastid-encoded RNA polymerase (PEP) complex > regulatory co-factor components > component PRIN2 (3):
QL03p062368 PRIN2 QL03p062328
